Protein lipoylation via endogenous pathway in Knoellia remsis

Class: Protein modification. Proteins placed by automatic annotation (unreviewed entries).

Sub-pathway: protein N(6)-(lipoyl)lysine from octanoyl-[acyl-carrier-protein]
Step 1 of 2: lipoyl(octanoyl) transferase (EC 2.3.1.181). Genes: BCF74_104136 (A0A2T0UXP6)
  octanoyl-[ACP] + L-lysyl-[protein] = N(6)-octanoyl-L-lysyl-[protein] + holo-[ACP] + H(+) [RHEA:17665]
Step 2 of 2: lipoyl synthase (EC 2.8.1.8). Genes: lipA (BCF74_104140, A0A2T0UXU1)
  [[Fe-S] cluster scaffold protein carrying a second [4Fe-4S](2+) cluster] + N(6)-octanoyl-L-lysyl-[protein] + 2 oxidized [2Fe-2S]-[ferredoxin] + 2 S-adenosyl-L-methionine + 4 H(+) = [[Fe-S] cluster scaffold protein] + N(6)-[(R)-dihydrolipoyl]-L-lysyl-[protein] + 4 Fe(3+) + 2 hydrogen sulfide + 2 5'-deoxyadenosine + 2 L-methionine + 2 reduced [2Fe-2S]-[ferredoxin] [RHEA:16585]
